Organism: Psychrosphaera saromensis. Proteins placed by automatic annotation (unreviewed entries).

Member: phosphogluconate dehydratase (EC 4.2.1.12). Genes: edd (BTO11_11125, A0A2S7UVX5)
  6-phospho-D-gluconate = 2-dehydro-3-deoxy-6-phospho-D-gluconate + H2O [RHEA:17277]

Pathway: Entner-Doudoroff pathway (carbohydrate metabolism) in Psychrosphaera saromensis.
